EMBL GEMs Humibacter albus DSM 18994: Lipids
Organism: Humibacter albus DSM 18994
4 reactions and 3 genes.
The model file names no subsystems; reactions are grouped by the subsystem or pathway that their identifiers have in BiGG, VMH, KEGG or MetaCyc, so a group may be only a fragment of its pathway.

- Acetyl-CoA + Decanoyl CoA <-> 3-Oxododecanoyl-CoA + Coenzyme A in the cytosol. Acetyl CoA C acyltransferase  decanoyl CoA (EC 2.3.1.16), encoded by WP_026939853.1.
- Acetyl-CoA + Dodecanoyl CoA n C120CoA <-> 3-Oxotetradecanoyl-CoA + Coenzyme A in the cytosol. Acetyl CoA C acyltransferase  dodecanoyl CoA, encoded by WP_026939853.1.
- Nicotinamide adenine dinucleotide + Decanoyl CoA <-> Trans-Dec-2-enoyl-CoA + H+ + Nicotinamide adenine dinucleotide - reduced in the cytosol. Acyl CoA dehydrogenase  decanoyl CoA (EC 1.1.1, 1.3.99.3), encoded by WP_022900150.1 or WP_022901711.1.
- Nicotinamide adenine dinucleotide + Dodecanoyl CoA n C120CoA <-> H+ + Nicotinamide adenine dinucleotide - reduced + Trans Dodec 2 enoyl CoA in the cytosol. Acyl CoA dehydrogenase  dodecanoyl CoA, encoded by WP_022900150.1 or WP_022901711.1.

Genes: WP_026939853.1, WP_022900150.1, WP_022901711.1